Target: Dnah1
Organism: Rattus norvegicus (translated from human by orthology)
Evidence: text mining, prediction, high-throughput screens or automatic expansion of pathway diagrams; not curated as such by hand
Identifier: Q63164
Protein name: Dynein axonemal heavy chain 1

Text-mined or predicted regulation:
Transcription factors without a cited paper, each regulates transcription of Dnah1: A0A8I5ZMQ8, E2f4, Egr1, Foxa1, Foxp1, Gata3, Hnf4a [PAZAR, DoRothEA confidence D]; A0A8I6GBK7, Zfp1007l1, Zfp273l-ps1 [ReMap, DoRothEA confidence D]; Esr1 [JASPAR, PAZAR, DoRothEA confidence C]; Spi1 [ENCODE-proximal]; Srebf2 [JASPAR, ReMap, DoRothEA confidence C]